L-methionine biosynthesis via salvage pathway in Aliiroseovarius sediminilitoris

Class: Amino-acid biosynthesis. Proteins placed by automatic annotation (unreviewed entries).

Sub-pathway: S-methyl-5-thio-alpha-D-ribose 1-phosphate from S-methyl-5'-thioadenosine (phosphorylase route)
Step 1 of 1: S-methyl-5'-thioadenosine phosphorylase (EC 2.4.2.28). Genes: mtnP (SAMN05444851_2418, A0A1I0QCD8)
  S-methyl-5'-thioadenosine + phosphate = 5-(methylsulfanyl)-alpha-D-ribose 1-phosphate + adenine [RHEA:11852]
